GMP biosynthesis in Rhamnella rubrinervis

Class: Purine metabolism. Proteins placed by automatic annotation (unreviewed entries).

Sub-pathway: GMP from XMP (L-Gln route)
Step 1 of 1: GMP synthase (glutamine-hydrolyzing) (EC 6.3.5.2). Genes: FNV43_RR09287 (A0A8K0HAZ3)
  XMP + L-glutamine + ATP + H2O = GMP + L-glutamate + AMP + diphosphate + 2 H(+) [RHEA:11680]
